One subsystem of EMBL GEMs Pseudomonas flexibilis JCM 14085, a genome-scale metabolic model of Pseudomonas flexibilis JCM 14085: 4 reactions and 4 genes.
The model file names no subsystems; reactions are grouped by the subsystem or pathway that their identifiers have in BiGG, VMH, KEGG or MetaCyc, so a group may be only a fragment of its pathway.

1. Methylglyoxal synthase, EC 4.2.3.3
   Dihydroxyacetone phosphate => Methylglyoxal + Phosphate  (cytosol)
   Genes: none (spontaneous)

2. Aldose reductase (methylglyoxal), EC 1.1.1.-
   H+ + Methylglyoxal + NADPH => Acetol + NADP+  (cytosol)
   Genes: WP_039607201.1

3. Lactoylglutathione lyase, EC 4.4.1.5
   Reduced glutathione + Methylglyoxal => (R)-S-Lactoylglutathione  (cytosol)
   Genes: WP_039606043.1

4. Hydroxyacylglutathione hydrolase, EC 3.1.2.6
   H2O + (R)-S-Lactoylglutathione => Reduced glutathione + H+ + D-Lactate  (cytosol)
   Genes: WP_037008897.1 or WP_039605896.1

Genes: WP_039607201.1, WP_037008897.1, WP_039605896.1, WP_039606043.1

Subsystem: Methylglyoxal Metabolism